Methane metabolism - Staphylococcus warneri
KEGG pathway swa00680
Organism: Staphylococcus warneri (Prokaryotes > Bacteria > Bacilli > Staphylococcus)
Genes are placed on KEGG's reference pathway by orthology. The organism may not use every step.
Class: Metabolism > Energy metabolism

Methane is metabolized principally by methanotrophs and methanogens in the global carbon cycle. Methanotrophs consume methane as the only source of carbon, while methanogens produce methane as a metabolic byproduct. Methylotrophs, which are microorganisms that can obtain energy for growth by oxidizing one-carbon compounds, such as methanol and methane, are situated between methanotrophs and methanogens. Methanogens can obtain energy for growth by converting a limited number of substrates to methane under anaerobic conditions. Three types of methanogenic pathways are known: CO2 to methane, methanol to methane, and acetate to methane. Methanogens use 2-mercaptoethanesulfonate (CoM; coenzyme M) as the terminal methyl carrier in methanogenesis and have four enzymes for CoM biosynthesis. Coenzyme B-Coenzyme M heterodisulfide reductase (Hdr), requiring for the final reaction steps of methanogenic pathway, is divided into two types: cytoplasmic HdrABC in most methanogens and membrane-bound HdrED in Methanosarcina species. In methanotrophs and methyltrophs methane is oxidized to form formaldehyde, which is at the diverging point for further oxidation to CO2 for energy source and assimilation for biosynthesis. There are three pathways that convert formaldehyde to C2 or C3 compounds: serine pathway, ribulose monophosphate pathway, and xylulose monophosphate pathway. The first two pathways are found in prokaryotes and the third is found in yeast. As a special case of methylotrophs, various amines can be used as carbon sources in trimethylamine metabolism.

[Formaldehyde assimilation, ribulose monophosphate pathway (module M00345, complete in this genome)]
Step 1: D-Ribulose 5-phosphate + Formaldehyde <=> D-arabino-Hex-3-ulose 6-phosphate (R05338, EC 4.1.2.43). Catalysed by 3-hexulose-6-phosphate synthase: A284_00525, A284_10445, A284_12317.
Step 2: D-arabino-Hex-3-ulose 6-phosphate <=> D-Fructose 6-phosphate (R05339, EC 5.3.1.27). Catalysed by 6-phospho-3-hexuloisomerase: A284_00530, A284_10440, A284_12312.
Step 3: D-Fructose 6-phosphate => D-Fructose 1,6-bisphosphate. ATP + D-Fructose 6-phosphate <=> ADP + D-Fructose 1,6-bisphosphate (R00756, EC 2.7.1.11). Catalysed by 6-phosphofructokinase 1: A284_05300.
Step 4: D-Fructose 1,6-bisphosphate <=> D-Glyceraldehyde 3-phosphate. D-Fructose 1,6-bisphosphate <=> Glycerone phosphate + D-Glyceraldehyde 3-phosphate (R01068, EC 4.1.2.13). Catalysed by fructose-bisphosphate aldolase, class I: A284_01445; fructose-bisphosphate aldolase, class II: A284_03840.

[Further reactions]
* Glycine => L-Serine. 5,10-Methylenetetrahydrofolate + Glycine + H2O <=> Tetrahydrofolate + L-Serine (R00945, EC 2.1.2.1). Catalysed by glycine hydroxymethyltransferase: glyA (A284_03900).
* 2-Phospho-D-glycerate <=> Phosphoenolpyruvate. 2-Phospho-D-glycerate <=> Phosphoenolpyruvate + H2O (R00658, EC 4.2.1.11). Catalysed by enolase 1/2/3: eno (A284_09420).
* Oxaloacetate => (S)-Malate. (S)-Malate + NAD+ <=> Oxaloacetate + NADH + H+ (R00342, EC 1.1.1.37). Catalysed by malate dehydrogenase: A284_09860.
* Acetate <=> Acetyl phosphate. ATP + Acetate <=> ADP + Acetyl phosphate (R00315, EC 2.7.2.1). Catalysed by acetate kinase: A284_05240.
* Acetyl phosphate <=> Acetyl-CoA. Acetyl-CoA + Orthophosphate <=> CoA + Acetyl phosphate (R00230, EC 2.3.1.8). Catalysed by phosphate acetyltransferase: eutD (A284_10365).
* Acetate <=> Acetyl-CoA. ATP + Acetate + CoA <=> AMP + Diphosphate + Acetyl-CoA (R00235, EC 6.2.1.1). Catalysed by acetyl-CoA synthetase: A284_01405, A284_05115.
* (2R)-3-Sulfolactate => 3-Sulfopyruvate. (2R)-3-Sulfolactate + NAD+ <=> 3-Sulfopyruvate + NADH + H+ (R07136, EC 1.1.1.37). Catalysed by malate dehydrogenase: A284_09860.
* D-Fructose 1,6-bisphosphate => D-Fructose 6-phosphate. D-Fructose 1,6-bisphosphate + H2O <=> D-Fructose 6-phosphate + Orthophosphate (R00762, EC 3.1.3.11). Catalysed by fructose-1,6-bisphosphatase III: A284_01950.
* 3-Phospho-D-glycerate => 3-Phosphonooxypyruvate. 3-Phospho-D-glycerate + NAD+ <=> 3-Phosphonooxypyruvate + NADH + H+ (R01513, EC 1.1.1.95). Catalysed by D-3-phosphoglycerate dehydrogenase / 2-oxoglutarate reductase: A284_05180.
* L-Serine => 5,10-Methylenetetrahydromethanopterin. L-Serine + 5,6,7,8-Tetrahydromethanopterin <=> 5,10-Methylenetetrahydromethanopterin + Glycine + H2O (R09099, EC 2.1.2.1). Catalysed by glycine hydroxymethyltransferase: glyA.
* 2-Phospho-D-glycerate <=> 3-Phospho-D-glycerate (R01518, EC 5.4.2.11, 5.4.2.12). Catalysed by 2,3-bisphosphoglycerate-dependent phosphoglycerate mutase: gpmA (A284_02360), A284_11250; 2,3-bisphosphoglycerate-independent phosphoglycerate mutase: A284_09425.
* Formate => CO2. Formate + NAD+ <=> H+ + CO2 + NADH (R00519, EC 1.17.1.9). Catalysed by formate dehydrogenase major subunit: A284_03000.

[Compounds on the reference map, across all species]
CO2; Pyruvate; Acetyl-CoA; Acetate; Oxaloacetate; Glycine; Glyoxylate; Formate; L-Serine; Formaldehyde; Phosphoenolpyruvate; L-Tyrosine; D-Fructose 6-phosphate; Tetrahydrofolate; Glycerone phosphate; D-Glyceraldehyde 3-phosphate; Methanol; 5,10-Methylenetetrahydrofolate; (S)-Malate; Hydroxypyruvate; Glycerone; 3-Phospho-D-glycerate; D-Ribulose 5-phosphate; Methylamine; Acetyl phosphate; D-Xylulose 5-phosphate; CO; D-Glycerate; 2-Oxoadipate; D-Fructose 1,6-bisphosphate; Tyramine; Dimethylamine; Trimethylamine; Sulfoacetaldehyde; 2-Phospho-D-glycerate; Methanofuran; Coenzyme F420; Formylmethanofuran; O-Phospho-L-serine; S-Formylglutathione; N-Methyl-L-glutamate; Reduced coenzyme F420; Trimethylamine N-oxide; 5,6,7,8-Tetrahydromethanopterin; 5-Formyl-5,6,7,8-tetrahydromethanopterin; Methane; 3-Phosphonooxypyruvate; Coenzyme M; 2-(Methylthio)ethanesulfonate; 5,10-Methenyltetrahydromethanopterin; L-Malyl-CoA; 5,10-Methylenetetrahydromethanopterin; 5-Methyl-5,6,7,8-tetrahydromethanopterin; Coenzyme B; 5-Amino-6-(1-D-ribitylamino)uracil; Coenzyme M 7-mercaptoheptanoylthreonine-phosphate heterodisulfide; 3-Sulfopyruvate; D-arabino-Hex-3-ulose 6-phosphate; (2R)-O-Phospho-3-sulfolactate; (2R)-3-Sulfolactate; S-(Hydroxymethyl)glutathione; (R)-(Homo)2-citrate; 2-Oxopimelate; 2-Oxosuberate; 7-Oxoheptanoic acid; 7-Mercaptoheptanoic acid; 7-Mercaptoheptanoylthreonine; (-)-threo-Iso(homo)2-citrate; (R)-(Homo)3-citrate; (-)-threo-Iso(homo)3-citrate; 5-Methyl-H4SPT; Tetrahydrosarcinapterin; Coenzyme F420-3; Coenzyme F420-1; Coenzyme F420-0; 7,8-Didemethyl-8-hydroxy-5-deazariboflavin; (2S)-Lactyl-2-diphospho-5'-guanosine; (2S)-2-Phospholactate; cis-(Homo)2-aconitate; cis-(Homo)3-aconitate; gamma-Glutamyltyramine; (5-Formylfuran-3-yl)methyl phosphate; [5-(Aminomethyl)furan-3-yl]methyl phosphate; [5-(Aminomethyl)furan-3-yl]methyl diphosphate; (4-{4-[2-(gamma-L-Glutamylamino)ethyl]phenoxymethyl}furan-2-yl)methanamine; 5-Amino-5-(4-hydroxybenzyl)-6-(D-ribitylimino)-5,6-dihydrouracil; Dehydro coenzyme F420-0; Enolpyruvoyl-2-diphospho-5'-guanosine

[Modules complete in this genome]
* Formaldehyde assimilation, ribulose monophosphate pathway (M00345)

[Related pathways]
* Glycolysis / Gluconeogenesis; Pentose phosphate pathway; Glycine, serine and threonine metabolism; Lysine biosynthesis; Glyoxylate and dicarboxylate metabolism; Other carbon fixation pathways; Riboflavin metabolism; Folate biosynthesis; Nitrogen metabolism; Sulfur metabolism
